Organism: Geovibrio thiophilus. Proteins placed by automatic annotation (unreviewed entries).

Other members. Genes: folK (EP073_07565, A0A3R6AY60)

Pathway: tetrahydrofolate biosynthesis (cofactor biosynthesis) in Geovibrio thiophilus.
